Organism: Methylobacter tundripaludum SV96. Proteins placed by automatic annotation (unreviewed entries).

Sub-pathway: heme O from protoheme
Step 1 of 1: heme o synthase (EC 2.5.1.141). Genes: cyoE (Mettu_4089, G3J164)
  heme b + (2E,6E)-farnesyl diphosphate + H2O = Fe(II)-heme o + diphosphate [RHEA:28070]

Pathway: heme O biosynthesis (porphyrin-containing compound metabolism) in Methylobacter tundripaludum SV96.
